FANhyb_rscf00000056.1.g00008.1 targets
Fragaria x ananassa, PlantRegMap

Method: promoter scan with the factor's binding motif, no further support

Genes with the motif in their promoter (451):
FANhyb_rscf00000133.1.g00007.1, FANhyb_rscf00001020.1.g00003.1, FANhyb_rscf00005457.1.g00001.1, FANhyb_icon00015118_a.1.g00001.1, FANhyb_rscf00001731.1.g00001.1, FANhyb_rscf00001399.1.g00003.1, FANhyb_rscf00005107.1.g00001.1, FANhyb_rscf00000796.1.g00003.1, FANhyb_rscf00000309.1.g00001.1, FANhyb_rscf00000283.1.g00009.1, FANhyb_rscf00000729.1.g00009.1, FANhyb_rscf00004027.1.g00001.1, FANhyb_rscf00000543.1.g00005.1, FANhyb_rscf00004651.1.g00001.1, FANhyb_rscf00000417.1.g00001.1, FANhyb_rscf00000237.1.g00017.1, FANhyb_icon00028382_a.1.g00001.1, FANhyb_rscf00000060.1.g00011.1, FANhyb_rscf00000182.1.g00007.1, FANhyb_rscf00000089.1.g00014.1, FANhyb_rscf00002093.1.g00002.1, FANhyb_icon17087432_s.1.g00001.1, FANhyb_rscf00003623.1.g00001.1, FANhyb_rscf00000236.1.g00011.1, FANhyb_icon00024102_a.1.g00001.1,
FANhyb_icon00006580_a.1.g00001.1, FANhyb_icon00008345_a.1.g00001.1, FANhyb_icon18992905_o.1.g00001.1, FANhyb_rscf00004935.1.g00001.1, FANhyb_icon19726811_s.1.g00001.1, FANhyb_icon19728259_s.1.g00001.1, FANhyb_rscf00005537.1.g00001.1, FANhyb_rscf00003716.1.g00001.1, FANhyb_rscf00000061.1.g00005.1, FANhyb_rscf00002847.1.g00001.1, FANhyb_rscf00003415.1.g00001.1, FANhyb_rscf00007322.1.g00001.1, FANhyb_rscf00000194.1.g00013.1, FANhyb_rscf00002428.1.g00001.1, FANhyb_rscf00000237.1.g00007.1, FANhyb_rscf00000386.1.g00014.1, FANhyb_icon19788447_s.1.g00001.1, FANhyb_icon00007527_a.1.g00001.1, FANhyb_rscf00004437.1.g00001.1, FANhyb_rscf00000006.1.g00025.1, FANhyb_rscf00007264.1.g00001.1, FANhyb_icon00019053_a.1.g00001.1, FANhyb_icon00006989_a.1.g00001.1, FANhyb_icon18239585_s.1.g00001.1, FANhyb_icon00010892_a.1.g00001.1,
FANhyb_rscf00002137.1.g00001.1, FANhyb_rscf00000010.1.g00019.1, FANhyb_rscf00000693.1.g00004.1, FANhyb_icon00008218_a.1.g00001.1, FANhyb_rscf00000353.1.g00001.1, FANhyb_rscf00001425.1.g00003.1, FANhyb_rscf00000929.1.g00006.1, FANhyb_rscf00000709.1.g00003.1, FANhyb_rscf00000451.1.g00007.1, FANhyb_rscf00003153.1.g00002.1, FANhyb_rscf00001643.1.g00001.1, FANhyb_rscf00005105.1.g00002.1, FANhyb_icon00013874_a.1.g00001.1, FANhyb_rscf00000191.1.g00017.1, FANhyb_rscf00000932.1.g00004.1, FANhyb_icon00012079_a.1.g00001.1, FANhyb_rscf00000025.1.g00027.1, FANhyb_icon00008466_a.1.g00001.1, FANhyb_icon00006877_a.1.g00001.1, FANhyb_icon00016486_a.1.g00001.1, FANhyb_rscf00003152.1.g00001.1, FANhyb_rscf00000884.1.g00002.1, FANhyb_icon00001118_a.1.g00001.1, FANhyb_rscf00006581.1.g00001.1, FANhyb_rscf00006646.1.g00001.1,
FANhyb_rscf00004175.1.g00001.1, FANhyb_rscf00000018.1.g00014.1, FANhyb_icon00018666_a.1.g00001.1, FANhyb_rscf00001126.1.g00004.1, FANhyb_rscf00000630.1.g00003.1, FANhyb_rscf00000167.1.g00001.1, FANhyb_rscf00002141.1.g00001.1, FANhyb_rscf00000379.1.g00006.1, FANhyb_rscf00001495.1.g00004.1, FANhyb_rscf00003319.1.g00001.1, FANhyb_rscf00000075.1.g00008.1, FANhyb_icon00006565_a.1.g00001.1, FANhyb_rscf00000279.1.g00001.1, FANhyb_rscf00001410.1.g00004.1, FANhyb_rscf00003597.1.g00001.1, FANhyb_rscf00003476.1.g00002.1, FANhyb_rscf00000008.1.g00050.1, FANhyb_rscf00000004.1.g00022.1, FANhyb_rscf00001178.1.g00001.1, FANhyb_icon00001375_a.1.g00001.1, FANhyb_rscf00001305.1.g00002.1, FANhyb_rscf00000073.1.g00011.1, FANhyb_rscf00006648.1.g00001.1, FANhyb_icon00026050_a.1.g00001.1, FANhyb_rscf00001656.1.g00003.1,
FANhyb_rscf00004345.1.g00001.1, FANhyb_icon00000430_a.1.g00001.1, FANhyb_icon00027613_a.1.g00001.1, FANhyb_rscf00000434.1.g00005.1, FANhyb_rscf00000340.1.g00011.1, FANhyb_rscf00003140.1.g00001.1, FANhyb_rscf00000153.1.g00006.1, FANhyb_rscf00000932.1.g00003.1, FANhyb_rscf00000539.1.g00004.1, FANhyb_icon00038810_a.1.g00001.1, FANhyb_rscf00001854.1.g00003.1, FANhyb_rscf00002615.1.g00002.1, FANhyb_rscf00000877.1.g00001.1, FANhyb_icon00007979_a.1.g00001.1, FANhyb_icon20552478_s.1.g00001.1, FANhyb_rscf00001407.1.g00003.1, FANhyb_rscf00000236.1.g00010.1, FANhyb_rscf00000279.1.g00002.1, FANhyb_rscf00000089.1.g00013.1, FANhyb_icon19931355_s.1.g00001.1, FANhyb_rscf00000178.1.g00006.1, FANhyb_rscf00000442.1.g00004.1, FANhyb_rscf00003885.1.g00001.1, FANhyb_rscf00000526.1.g00010.1, FANhyb_icon00000452_a.1.g00001.1,
FANhyb_rscf00000005.1.g00013.1, FANhyb_rscf00000360.1.g00004.1, FANhyb_rscf00002731.1.g00001.1, FANhyb_rscf00002151.1.g00002.1, FANhyb_rscf00003080.1.g00001.1, FANhyb_rscf00000555.1.g00007.1, FANhyb_rscf00000023.1.g00032.1, FANhyb_rscf00001646.1.g00002.1, FANhyb_icon00019752_a.1.g00001.1, FANhyb_rscf00000068.1.g00003.1, FANhyb_rscf00003660.1.g00001.1, FANhyb_rscf00000691.1.g00004.1, FANhyb_rscf00000073.1.g00010.1, FANhyb_icon00051720_a.1.g00001.1, FANhyb_rscf00000239.1.g00013.1, FANhyb_rscf00002764.1.g00003.1, FANhyb_rscf00000073.1.g00001.1, FANhyb_icon00040496_a.1.g00001.1, FANhyb_icon00014732_a.1.g00001.1, FANhyb_rscf00000037.1.g00026.1, FANhyb_icon00008404_a.1.g00001.1, FANhyb_icon00005239_a.1.g00001.1, FANhyb_rscf00000382.1.g00010.1, FANhyb_icon20066303_s.1.g00001.1, FANhyb_icon18127821_o.1.g00001.1,
FANhyb_rscf00002544.1.g00001.1, FANhyb_rscf00003591.1.g00001.1, FANhyb_icon00002232_a.1.g00001.1, FANhyb_icon00003285_a.1.g00001.1, FANhyb_rscf00001689.1.g00001.1, FANhyb_icon00001502_a.1.g00001.1, FANhyb_icon00004049_a.1.g00001.1, FANhyb_rscf00001593.1.g00003.1, FANhyb_icon00003027_a.1.g00001.1, FANhyb_icon00012100_a.1.g00001.1, FANhyb_rscf00002512.1.g00001.1, FANhyb_icon00049433_a.1.g00001.1, FANhyb_rscf00000693.1.g00005.1, FANhyb_icon00004271_a.1.g00001.1, FANhyb_rscf00000243.1.g00009.1, FANhyb_rscf00000059.1.g00009.1, FANhyb_icon00001749_a.1.g00001.1, FANhyb_rscf00000333.1.g00009.1, FANhyb_rscf00005100.1.g00001.1, FANhyb_rscf00000611.1.g00003.1, FANhyb_rscf00000380.1.g00005.1, FANhyb_rscf00002848.1.g00002.1, FANhyb_icon00011243_a.1.g00001.1, FANhyb_rscf00000258.1.g00009.1, FANhyb_rscf00000433.1.g00002.1,
FANhyb_rscf00002548.1.g00001.1, FANhyb_icon00057890_a.1.g00001.1, FANhyb_icon00018494_a.1.g00001.1, FANhyb_rscf00000286.1.g00007.1, FANhyb_icon16718457_s.1.g00001.1, FANhyb_rscf00000248.1.g00004.1, FANhyb_rscf00003720.1.g00001.1, FANhyb_rscf00000318.1.g00002.1, FANhyb_icon00048190_a.1.g00001.1, FANhyb_icon00008499_a.1.g00001.1, FANhyb_rscf00000018.1.g00004.1, FANhyb_rscf00000287.1.g00005.1, FANhyb_rscf00000279.1.g00008.1, FANhyb_icon00005017_a.1.g00001.1, FANhyb_rscf00000397.1.g00004.1, FANhyb_rscf00002378.1.g00001.1, FANhyb_icon00013588_a.1.g00001.1, FANhyb_rscf00006610.1.g00001.1, FANhyb_rscf00002947.1.g00002.1, FANhyb_rscf00000108.1.g00004.1, FANhyb_rscf00000274.1.g00011.1, FANhyb_rscf00001418.1.g00004.1, FANhyb_rscf00004057.1.g00001.1, FANhyb_rscf00000163.1.g00013.1, FANhyb_rscf00000452.1.g00004.1,
FANhyb_rscf00002168.1.g00001.1, FANhyb_rscf00001086.1.g00004.1, FANhyb_rscf00005105.1.g00001.1, FANhyb_rscf00004896.1.g00001.1, FANhyb_rscf00004479.1.g00001.1, FANhyb_icon00024151_a.1.g00001.1, FANhyb_rscf00000293.1.g00006.1, FANhyb_rscf00000691.1.g00005.1, FANhyb_rscf00005123.1.g00001.1, FANhyb_rscf00000832.1.g00005.1, FANhyb_rscf00000282.1.g00009.1, FANhyb_rscf00000186.1.g00005.1, FANhyb_rscf00001620.1.g00003.1, FANhyb_rscf00000219.1.g00009.1, FANhyb_rscf00006459.1.g00002.1, FANhyb_rscf00001687.1.g00001.1, FANhyb_rscf00003222.1.g00002.1, FANhyb_rscf00000075.1.g00003.1, FANhyb_rscf00000293.1.g00009.1, FANhyb_icon00009606_a.1.g00001.1, FANhyb_rscf00000321.1.g00006.1, FANhyb_icon00007726_a.1.g00001.1, FANhyb_rscf00000492.1.g00003.1, FANhyb_icon00046043_a.1.g00001.1, FANhyb_icon00000738_a.1.g00002.1,
FANhyb_icon00002594_a.1.g00001.1, FANhyb_rscf00001786.1.g00002.1, FANhyb_rscf00000414.1.g00007.1, FANhyb_rscf00000661.1.g00004.1, FANhyb_rscf00000721.1.g00006.1, FANhyb_rscf00000382.1.g00007.1, FANhyb_icon00040578_a.1.g00001.1, FANhyb_icon00003328_a.1.g00001.1, FANhyb_rscf00000075.1.g00004.1, FANhyb_icon00010782_a.1.g00001.1, FANhyb_rscf00000065.1.g00021.1, FANhyb_rscf00004124.1.g00001.1, FANhyb_rscf00000005.1.g00031.1, FANhyb_icon00006541_a.1.g00001.1, FANhyb_rscf00002707.1.g00001.1, FANhyb_rscf00000761.1.g00001.1, FANhyb_icon00006396_a.1.g00001.1, FANhyb_rscf00000529.1.g00005.1, FANhyb_rscf00000027.1.g00042.1, FANhyb_rscf00001976.1.g00001.1, FANhyb_icon00011880_a.1.g00001.1, FANhyb_rscf00000017.1.g00027.1, FANhyb_rscf00000372.1.g00004.1, FANhyb_rscf00000082.1.g00006.1, FANhyb_rscf00000149.1.g00002.1,
FANhyb_rscf00003803.1.g00002.1, FANhyb_icon00004256_a.1.g00001.1, FANhyb_icon00022941_a.1.g00001.1, FANhyb_icon00004470_a.1.g00001.1, FANhyb_rscf00004449.1.g00001.1, FANhyb_icon00033690_a.1.g00001.1, FANhyb_rscf00000384.1.g00003.1, FANhyb_icon00000393_a.1.g00001.1, FANhyb_rscf00000193.1.g00001.1, FANhyb_rscf00003181.1.g00002.1, FANhyb_rscf00000070.1.g00006.1, FANhyb_icon00008230_a.1.g00001.1, FANhyb_rscf00000073.1.g00019.1, FANhyb_icon00001515_a.1.g00001.1, FANhyb_icon00006860_a.1.g00001.1, FANhyb_icon00016002_a.1.g00001.1, FANhyb_rscf00004671.1.g00001.1, FANhyb_rscf00000124.1.g00005.1, FANhyb_rscf00004949.1.g00001.1, FANhyb_rscf00000527.1.g00006.1, FANhyb_rscf00000931.1.g00006.1, FANhyb_icon19303839_s.1.g00001.1, FANhyb_rscf00001682.1.g00001.1, FANhyb_rscf00000449.1.g00008.1, FANhyb_rscf00000324.1.g00008.1,
FANhyb_icon00002878_a.1.g00001.1, FANhyb_rscf00000034.1.g00023.1, FANhyb_rscf00000121.1.g00009.1, FANhyb_rscf00004470.1.g00002.1, FANhyb_rscf00007119.1.g00001.1, FANhyb_rscf00000524.1.g00005.1, FANhyb_rscf00000011.1.g00007.1, FANhyb_icon00022627_a.1.g00001.1, FANhyb_rscf00000989.1.g00004.1, FANhyb_rscf00000216.1.g00011.1, FANhyb_icon00014362_a.1.g00001.1, FANhyb_rscf00001250.1.g00003.1, FANhyb_icon00011021_a.1.g00001.1, FANhyb_rscf00003258.1.g00001.1, FANhyb_rscf00000995.1.g00002.1, FANhyb_rscf00000262.1.g00009.1, FANhyb_rscf00000452.1.g00003.1, FANhyb_rscf00005705.1.g00001.1, FANhyb_rscf00002815.1.g00001.1, FANhyb_rscf00000044.1.g00008.1, FANhyb_rscf00003082.1.g00001.1, FANhyb_rscf00000366.1.g00005.1, FANhyb_rscf00001325.1.g00001.1, FANhyb_rscf00000025.1.g00026.1, FANhyb_icon00003086_a.1.g00001.1,
FANhyb_icon00008599_a.1.g00001.1, FANhyb_icon19649113_s.1.g00001.1, FANhyb_rscf00000003.1.g00047.1, FANhyb_icon00008750_a.1.g00001.1, FANhyb_rscf00000003.1.g00040.1, FANhyb_rscf00001834.1.g00001.1, FANhyb_icon18290143_s.1.g00001.1, FANhyb_rscf00000040.1.g00011.1, FANhyb_icon00015927_a.1.g00001.1, FANhyb_rscf00000337.1.g00009.1, FANhyb_icon00052043_a.1.g00001.1, FANhyb_icon00014648_a.1.g00001.1, FANhyb_rscf00001945.1.g00002.1, FANhyb_rscf00000451.1.g00002.1, FANhyb_icon00006326_a.1.g00001.1, FANhyb_icon00033333_a.1.g00001.1, FANhyb_icon00010182_a.1.g00001.1, FANhyb_icon00014554_a.1.g00001.1, FANhyb_icon00023393_a.1.g00001.1, FANhyb_icon00011106_a.1.g00001.1, FANhyb_rscf00001565.1.g00004.1, FANhyb_rscf00004482.1.g00001.1, FANhyb_rscf00000070.1.g00007.1, FANhyb_rscf00000194.1.g00012.1, FANhyb_rscf00000449.1.g00007.1,
FANhyb_rscf00000340.1.g00012.1, FANhyb_rscf00000694.1.g00006.1, FANhyb_rscf00001297.1.g00003.1, FANhyb_icon20663488_s.1.g00001.1, FANhyb_rscf00001898.1.g00003.1, FANhyb_rscf00005410.1.g00001.1, FANhyb_rscf00003067.1.g00001.1, FANhyb_rscf00000410.1.g00005.1, FANhyb_rscf00001326.1.g00001.1, FANhyb_rscf00000416.1.g00002.1, FANhyb_rscf00000219.1.g00017.1, FANhyb_rscf00000026.1.g00002.1, FANhyb_icon00016633_a.1.g00001.1, FANhyb_rscf00001640.1.g00001.1, FANhyb_rscf00001776.1.g00002.1, FANhyb_rscf00000020.1.g00017.1, FANhyb_rscf00007211.1.g00001.1, FANhyb_rscf00000109.1.g00002.1, FANhyb_rscf00000576.1.g00004.1, FANhyb_rscf00000320.1.g00003.1, FANhyb_rscf00002169.1.g00001.1, FANhyb_rscf00001352.1.g00003.1, FANhyb_rscf00001813.1.g00002.1, FANhyb_rscf00000766.1.g00005.1, FANhyb_rscf00001227.1.g00001.1,
FANhyb_icon20562654_s.1.g00001.1, FANhyb_rscf00000017.1.g00026.1, FANhyb_rscf00000160.1.g00020.1, FANhyb_rscf00000263.1.g00004.1, FANhyb_icon00013231_a.1.g00001.1, FANhyb_rscf00001375.1.g00001.1, FANhyb_rscf00000653.1.g00001.1, FANhyb_rscf00000758.1.g00007.1, FANhyb_rscf00000913.1.g00003.1, FANhyb_icon00003640_a.1.g00001.1, FANhyb_rscf00000044.1.g00009.1, FANhyb_rscf00005500.1.g00001.1, FANhyb_rscf00000482.1.g00004.1, FANhyb_rscf00000398.1.g00011.1, FANhyb_icon00004787_a.1.g00001.1, FANhyb_rscf00000098.1.g00003.1, FANhyb_rscf00000541.1.g00004.1, FANhyb_icon17334856_s.1.g00001.1, FANhyb_rscf00005028.1.g00001.1, FANhyb_rscf00000018.1.g00005.1, FANhyb_rscf00000154.1.g00016.1, FANhyb_rscf00002023.1.g00003.1, FANhyb_icon16483827_s.1.g00001.1, FANhyb_rscf00000033.1.g00022.1, FANhyb_rscf00004580.1.g00001.1,
FANhyb_rscf00000267.1.g00015.1, FANhyb_rscf00002144.1.g00003.1, FANhyb_rscf00000212.1.g00007.1, FANhyb_rscf00001061.1.g00001.1, FANhyb_icon00000375_a.1.g00001.1, FANhyb_rscf00000054.1.g00017.1, FANhyb_rscf00006642.1.g00001.1, FANhyb_rscf00003380.1.g00002.1, FANhyb_icon00014868_a.1.g00001.1, FANhyb_rscf00001854.1.g00002.1, FANhyb_icon00055235_a.1.g00001.1, FANhyb_rscf00000939.1.g00002.1, FANhyb_iscf00029388_s.1.g00001.1, FANhyb_icon19461591_s.1.g00001.1, FANhyb_rscf00006258.1.g00001.1, FANhyb_icon20497377_s.1.g00001.1, FANhyb_rscf00000116.1.g00015.1, FANhyb_rscf00002044.1.g00002.1, FANhyb_icon00047777_a.1.g00001.1, FANhyb_icon17054254_o.1.g00001.1, FANhyb_rscf00000687.1.g00007.1, FANhyb_rscf00000008.1.g00022.1, FANhyb_rscf00000252.1.g00013.1, FANhyb_icon00005101_a.1.g00002.1, FANhyb_rscf00000600.1.g00003.1,
FANhyb_icon00000351_a.1.g00001.1, FANhyb_rscf00002249.1.g00002.1, FANhyb_icon00029047_a.1.g00001.1, FANhyb_rscf00000138.1.g00008.1, FANhyb_rscf00000054.1.g00002.1, FANhyb_rscf00000741.1.g00006.1, FANhyb_icon00022084_a.1.g00001.1, FANhyb_rscf00000472.1.g00004.1, FANhyb_rscf00000800.1.g00005.1, FANhyb_rscf00000661.1.g00006.1, FANhyb_rscf00001208.1.g00001.1, FANhyb_rscf00000339.1.g00007.1, FANhyb_rscf00000059.1.g00008.1, FANhyb_rscf00002146.1.g00001.1, FANhyb_rscf00000039.1.g00020.1, FANhyb_rscf00000150.1.g00001.1, FANhyb_icon00000537_a.1.g00001.1, FANhyb_rscf00001066.1.g00003.1, FANhyb_icon00025739_a.1.g00001.1, FANhyb_rscf00000994.1.g00003.1, FANhyb_rscf00000161.1.g00011.1, FANhyb_rscf00000445.1.g00004.1, FANhyb_rscf00000067.1.g00003.1, FANhyb_rscf00000555.1.g00005.1, FANhyb_rscf00005878.1.g00002.1,
FANhyb_rscf00000443.1.g00004.1, FANhyb_rscf00001334.1.g00007.1, FANhyb_icon00015739_a.1.g00001.1, FANhyb_rscf00000028.1.g00008.1, FANhyb_rscf00001127.1.g00003.1, FANhyb_icon00013813_a.1.g00001.1, FANhyb_rscf00000026.1.g00030.1, FANhyb_rscf00006060.1.g00001.1, FANhyb_rscf00001071.1.g00004.1, FANhyb_rscf00000010.1.g00037.1, FANhyb_icon00030189_a.1.g00001.1, FANhyb_rscf00001829.1.g00001.1, FANhyb_rscf00000960.1.g00002.1, FANhyb_rscf00000005.1.g00032.1, FANhyb_rscf00000324.1.g00002.1, FANhyb_rscf00005726.1.g00001.1, FANhyb_icon00010098_a.1.g00001.1, FANhyb_icon00016304_a.1.g00001.1, FANhyb_rscf00000617.1.g00009.1, FANhyb_rscf00002003.1.g00001.1, FANhyb_rscf00007593.1.g00001.1, FANhyb_icon00014002_a.1.g00001.1, FANhyb_icon16483829_s.1.g00001.1, FANhyb_icon00004739_a.1.g00001.1, FANhyb_icon00029216_a.1.g00001.1,
FANhyb_rscf00000684.1.g00004.1
